Organism: Rattus norvegicus (translated from human by orthology)
Evidence: text mining, prediction, high-throughput screens or automatic expansion of pathway diagrams; not curated as such by hand

Text-mined or predicted regulation:
Transcription factors without a cited paper, each regulates transcription of [this gene product]: A6HL66, A6I0N3, Brf2, Fos, Kmt2a, Smad4, Sox10 [ReMap, DoRothEA confidence D]; A6IHU9 [ARACNe-GTEx, ReMap, DoRothEA confidence C]; Egr1, Mitf, Tfap2c [PAZAR, DoRothEA confidence D]

Target: A6K2I9
Identifier: A6K2I9